A KEGG organism pathway
Organism: Nakamurella sp. PAMC28650 (Prokaryotes > Bacteria > Actinomycetota > Nakamurella)
Projected from a reference pathway through KEGG orthologs, so not all of it need apply to this organism.

Reaction sequence 1
1. D-Fructose 6-phosphate => D-Glucosamine 6-phosphate. L-Glutamine + D-Fructose 6-phosphate <=> L-Glutamate + D-Glucosamine 6-phosphate (R00768, EC 2.6.1.16). Catalysed by glutamine---fructose-6-phosphate transaminase (isomerizing): glmS (H7F38_10390), H7F38_21255.
2. D-Glucosamine 6-phosphate <=> alpha-D-Glucosamine 1-phosphate. alpha-D-Glucosamine 1-phosphate <=> D-Glucosamine 6-phosphate (R02060, EC 5.4.2.10). Catalysed by phosphoglucosamine mutase: H7F38_10375.
3. alpha-D-Glucosamine 1-phosphate => N-Acetyl-alpha-D-glucosamine 1-phosphate. Acetyl-CoA + alpha-D-Glucosamine 1-phosphate <=> CoA + N-Acetyl-alpha-D-glucosamine 1-phosphate (R05332, EC 2.3.1.157). Catalysed by bifunctional UDP-N-acetylglucosamine pyrophosphorylase / glucosamine-1-phosphate N-acetyltransferase: glmU (H7F38_23380).
4. N-Acetyl-alpha-D-glucosamine 1-phosphate => UDP-N-acetyl-alpha-D-glucosamine. UTP + N-Acetyl-alpha-D-glucosamine 1-phosphate <=> Diphosphate + UDP-N-acetyl-alpha-D-glucosamine (R00416, EC 2.7.7.23). Catalysed by bifunctional UDP-N-acetylglucosamine pyrophosphorylase / glucosamine-1-phosphate N-acetyltransferase: glmU.
5. UDP-N-acetyl-alpha-D-glucosamine => UDP-N-acetyl-3-(1-carboxyvinyl)-D-glucosamine. Phosphoenolpyruvate + UDP-N-acetyl-alpha-D-glucosamine <=> UDP-N-acetyl-3-(1-carboxyvinyl)-D-glucosamine + Orthophosphate (R00660, EC 2.5.1.7). Catalysed by UDP-N-acetylglucosamine 1-carboxyvinyltransferase: murA (H7F38_18295).
6. UDP-N-acetyl-3-(1-carboxyvinyl)-D-glucosamine => UDP-N-acetylmuramate. UDP-N-acetylmuramate + NAD+ <=> UDP-N-acetyl-3-(1-carboxyvinyl)-D-glucosamine + NADH + H+ (R03191, EC 1.3.1.98). Catalysed by UDP-N-acetylmuramate dehydrogenase: H7F38_00030. Alternatively: UDP-N-acetylmuramate + NADP+ <=> UDP-N-acetyl-3-(1-carboxyvinyl)-D-glucosamine + NADPH + H+ (R03192, EC 1.3.1.98). Catalysed by UDP-N-acetylmuramate dehydrogenase: H7F38_00030.

Reaction sequence 2
1. alpha-D-Glucose => alpha-D-Glucose 6-phosphate. ATP + alpha-D-Glucose <=> ADP + alpha-D-Glucose 6-phosphate (R01786, EC 2.7.1.2). Catalysed by glucokinase: H7F38_10495, H7F38_15260, H7F38_23130. Alternatively: Polyphosphate + alpha-D-Glucose <=> Polyphosphate + alpha-D-Glucose 6-phosphate (R02189, EC 2.7.1.63). Catalysed by polyphosphate glucokinase: H7F38_13095.
2. alpha-D-Glucose 6-phosphate <=> D-Glucose 1-phosphate. D-Glucose 1-phosphate <=> alpha-D-Glucose 6-phosphate (R00959, EC 5.4.2.2). Catalysed by phosphoglucomutase: H7F38_00400.
3. D-Glucose 1-phosphate <=> UDP-glucose. UTP + D-Glucose 1-phosphate <=> Diphosphate + UDP-glucose (R00289, EC 2.7.7.9). Catalysed by UTP--glucose-1-phosphate uridylyltransferase: H7F38_12465.

Reaction sequence 3
1. D-Fructose 6-phosphate <=> D-Mannose 6-phosphate. D-Mannose 6-phosphate <=> D-Fructose 6-phosphate (R00772, EC 5.3.1.8). Catalysed by mannose-6-phosphate isomerase: H7F38_02375, manA (H7F38_11420).
2. D-Mannose 6-phosphate <=> D-Mannose 1-phosphate (R01818, EC 5.4.2.8). Catalysed by phosphomannomutase: H7F38_10955.
3. D-Mannose 1-phosphate <=> GDP-mannose. GTP + D-Mannose 1-phosphate <=> Diphosphate + GDP-mannose (R00885, EC 2.7.7.13). Catalysed by mannose-1-phosphate guanylyltransferase: H7F38_11370.

Reaction sequence 4
1. alpha-D-Galactose => alpha-D-Galactose 1-phosphate. ATP + alpha-D-Galactose <=> ADP + alpha-D-Galactose 1-phosphate (R01092, EC 2.7.1.6). Catalysed by galactokinase: galK (H7F38_05970).
2. alpha-D-Galactose 1-phosphate <=> UDP-alpha-D-galactose. UDP-glucose + alpha-D-Galactose 1-phosphate <=> D-Glucose 1-phosphate + UDP-alpha-D-galactose (R00955, EC 2.7.7.12). Catalysed by UDPglucose--hexose-1-phosphate uridylyltransferase: galT (H7F38_05980).

Reaction sequence 5 (genes listed for only part of it)
1. UDP-glucose => UDP-glucuronate. UDP-glucose + H2O + 2 NAD+ <=> UDP-glucuronate + 2 NADH + 2 H+ (R00286, EC 1.1.1.22). Catalysed by UDPglucose 6-dehydrogenase: H7F38_02600, H7F38_06080, H7F38_23350.
2. UDP-glucuronate => UDP-D-xylose. UDP-glucuronate <=> UDP-D-xylose + CO2 (R01384, EC 4.1.1.35). Catalysed by UDP-glucuronate decarboxylase: H7F38_08815.
3. UDP-D-xylose <=> UDP-L-arabinose. Reaction R01473. No gene is listed for this step.

Further reactions
N-Acetylmuramic acid alpha-1-phosphate => UDP-N-acetylmuramate. N-Acetylmuramic acid alpha-1-phosphate + UTP <=> UDP-N-acetylmuramate + Diphosphate (R11025, EC 2.7.7.99). Catalysed by N-acetyl-alpha-D-muramate 1-phosphate uridylyltransferase: H7F38_23760.
UDP-glucose <=> UDP-alpha-D-galactose (R00291, EC 5.1.3.2). Catalysed by UDP-glucose 4-epimerase: galE (H7F38_05975), H7F38_09045, H7F38_23530.
D-Glucosamine 6-phosphate => D-Fructose 6-phosphate. D-Glucosamine 6-phosphate + H2O <=> D-Fructose 6-phosphate + Ammonia (R00765, EC 3.5.99.6). Catalysed by glucosamine-6-phosphate deaminase: H7F38_25040.
N-Acetyl-D-glucosamine 6-phosphate => D-Glucosamine 6-phosphate. N-Acetyl-D-glucosamine 6-phosphate + H2O <=> D-Glucosamine 6-phosphate + Acetate (R02059, EC 3.5.1.25). Catalysed by N-acetylglucosamine-6-phosphate deacetylase: nagA (H7F38_10500), H7F38_25035.
Chitobiose => N-Acetyl-D-glucosamine. Chitobiose + H2O <=> 2 N-Acetyl-D-glucosamine (R00022, EC 3.2.1.52). Catalysed by beta-N-acetylhexosaminidase: H7F38_03400, H7F38_04375.
alpha-D-Glucose 6-phosphate <=> beta-D-Fructose 6-phosphate (R02740, EC 5.3.1.9). Catalysed by glucose-6-phosphate isomerase: pgi (H7F38_17250).
alpha-D-Glucose 6-phosphate <=> D-Fructose 6-phosphate (R13199, EC 5.3.1.9). Catalysed by glucose-6-phosphate isomerase: pgi.
D-Glucose 1-phosphate <=> ADP-glucose. ATP + D-Glucose 1-phosphate <=> Diphosphate + ADP-glucose (R00948, EC 2.7.7.27). Catalysed by glucose-1-phosphate adenylyltransferase: glgC (H7F38_18175).
D-Glucose 1-phosphate => dTDP-glucose. dTTP + D-Glucose 1-phosphate <=> Diphosphate + dTDP-glucose (R02328, EC 2.7.7.24). Catalysed by glucose-1-phosphate thymidylyltransferase: rfbA (H7F38_11320).
Arabinan => L-Arabinose. Arabinan + H2O <=> Arabinan + L-Arabinose (R01762, EC 3.2.1.55). Catalysed by alpha-L-arabinofuranosidase: H7F38_05410.
D-Fructose => D-Fructose 6-phosphate. ATP + D-Fructose <=> ADP + D-Fructose 6-phosphate (R00760, EC 2.7.1.4). Catalysed by fructokinase: H7F38_02315.

This pathway is Amino sugar and nucleotide sugar metabolism - Nakamurella sp. PAMC28650.
KEGG pathway naka00520
Class: Metabolism > Glycan biosynthesis and metabolism

Modules complete in this genome
UDP-Glc biosynthesis, Glc => UDP-Glc (M00549)
UDP-Gal biosynthesis, Gal => UDP-Gal (M00554)
UDP-GlcNAc biosynthesis, prokaryotes, Fru-6P => UDP-GlcNAc (M00909)
UDP-MurNAc biosynthesis, Fru-6P => UDP-MurNAc (M00995)
GDP-Man biosynthesis, Fru-6P => GDP-Man (M01000)
